Chondroitin sulfate biosynthesis in Pomatorhinus ruficollis

Class: Glycan metabolism. Proteins placed by automatic annotation (unreviewed entries).

Member: protein xylosyltransferase (EC 2.4.2.26). Genes: Xylt1 (PORRUF_R03158, A0A7L4IQH1), Xylt2 (PORRUF_R13439, A0A7L4JAA8)
  L-seryl-[protein] + UDP-alpha-D-xylose = 3-O-(beta-D-xylosyl)-L-seryl-[protein] + UDP + H(+) [RHEA:50192]
